Organism: Arabidopsis thaliana
Source: MapMan bin assignment (Mercator4 X4, Ensembl Plants 39)

Genes assigned to this bin (1):
- AT2G17695 (outer envelope protein)

MapMan bin: Solute transport > porins > OEP23 outer membrane porin
Identifier: 24.4.3
Parent bin: Solute transport > porins
